One subsystem of EMBL GEMs Myroides injenensis M09 0166, a genome-scale metabolic model of Myroides injenensis M09 0166: 20 reactions and 21 genes.
The model file names no subsystems; reactions are grouped by the subsystem or pathway that their identifiers have in BiGG, VMH, KEGG or MetaCyc, so a group may be only a fragment of its pathway.

1. 3-deoxy-D-arabino-heptulosonate 7-phosphate synthetase, EC 2.5.1.54
   D-Erythrose 4-phosphate + H2O + Phosphoenolpyruvate => 2-Dehydro-3-deoxy-D-arabino-heptonate 7-phosphate + Phosphate  (cytosol)
   Genes: WP_026038662.1

2. 3-dehydroquinate synthase, EC 4.2.3.4
   2-Dehydro-3-deoxy-D-arabino-heptonate 7-phosphate => 3-Dehydroquinate + Phosphate  (cytosol)
   Genes: WP_010254239.1 or WP_010254614.1

3. 3-dehydroquinate dehydratase, irreversible, EC 4.2.1.10
   3-Dehydroquinate => 3-Dehydroshikimate + H2O  (cytosol)
   Genes: WP_010250116.1

4. Shikimate dehydrogenase, EC 1.1.1.282
   3-Dehydroshikimate + H+ + NADPH <=> NADP+ + Shikimate  (cytosol)
   Genes: WP_010253562.1

5. Shikimate kinase, EC 2.7.1.71
   ATP + Shikimate => ADP + H+ + Shikimate 5-phosphate  (cytosol)
   Genes: WP_010254239.1

6. 3-phosphoshikimate 1-carboxyvinyltransferase, EC 2.5.1.19
   Phosphoenolpyruvate + Shikimate 5-phosphate <=> 5-O-(1-Carboxyvinyl)-3-phosphoshikimate + Phosphate  (cytosol)
   Genes: WP_010249647.1

7. Chorismate synthase, EC 4.2.3.5
   5-O-(1-Carboxyvinyl)-3-phosphoshikimate => Chorismate + Phosphate  (cytosol)
   Genes: WP_010254681.1

8. Anthranilate synthase, EC 4.1.3.27
   Chorismate + L-Glutamine => Anthranilate + L-Glutamate + H+ + Pyruvate  (cytosol)
   Genes: WP_010251588.1 or WP_010251595.1 or (WP_010251595.1 and WP_010256214.1)

9. Anthranilate phosphoribosyltransferase, EC 2.4.2.18
   Anthranilate + 5-Phospho-alpha-D-ribose 1-diphosphate => Diphosphate + N-(5-Phospho-D-ribosyl)anthranilate  (cytosol)
   Genes: WP_010251588.1 or WP_010251595.1

10. Phosphoribosylanthranilate isomerase (irreversible), EC 5.3.1.24
   N-(5-Phospho-D-ribosyl)anthranilate => 1-(2-Carboxyphenylamino)-1-deoxy-D-ribulose 5-phosphate  (cytosol)
   Genes: WP_010251583.1

11. Indole-3-glycerol-phosphate synthase, EC 4.1.1.48
   1-(2-Carboxyphenylamino)-1-deoxy-D-ribulose 5-phosphate + H+ => C'-(3-Indolyl)-glycerol 3-phosphate + CO2 + H2O  (cytosol)
   Genes: WP_010251585.1

12. Tryptophan synthase (indoleglycerol phosphate), EC 4.2.1.20
   C'-(3-Indolyl)-glycerol 3-phosphate + L-Serine => Glyceraldehyde 3-phosphate + H2O + L-Tryptophan  (cytosol)
   Genes: WP_010251577.1 and WP_026038764.1

13. Tryptophan synthase (indoleglycerol phosphate), EC 4.2.1.20
   C'-(3-Indolyl)-glycerol 3-phosphate => Glyceraldehyde 3-phosphate + Indole  (cytosol)
   Genes: WP_010251577.1

14. Tryptophan synthase (indole), EC 4.2.1.20
   Indole + L-Serine => H2O + L-Tryptophan  (cytosol)
   Genes: WP_010250946.1 or WP_026038764.1

15. Phenylalanine transaminase, EC 2.6.1.9
   2-Oxoglutarate + L-Phenylalanine <=> L-Glutamate + Phenylpyruvate  (cytosol)
   Genes: WP_010250313.1 or WP_010250897.1 or WP_010252877.1 or WP_010255312.1

16. Tyrosine transaminase, EC 2.6.1.1, 2.6.1.5, 2.6.1.57
   2-Oxoglutarate + L-Tyrosine <=> 3-(4-Hydroxyphenyl)pyruvate + L-Glutamate  (cytosol)
   Genes: WP_010250897.1 or WP_010252877.1 or WP_010255312.1

17. Chorismate mutase, EC 5.4.99.5
   Chorismate => Prephenate  (cytosol)
   Genes: WP_010254905.1 or WP_026038662.1

18. Prephenate dehydrogenase, EC 1.3.1.12
   NAD+ + Prephenate => 3-(4-Hydroxyphenyl)pyruvate + CO2 + NADH  (cytosol)
   Genes: WP_010249884.1

19. Prephenate dehydratase, EC 4.2.1.91
   H+ + Prephenate => CO2 + H2O + Phenylpyruvate  (cytosol)
   Genes: WP_010254905.1

20. Indole 3 pyruvate decarboxylase, EC 4.1.1.74
   H+ + Indolepyruvate <=> CO2 + Indole 3 acetaldehyde  (cytosol)

Genes: WP_010251588.1, WP_010251595.1, WP_010256214.1, WP_010254905.1, WP_026038662.1, WP_010254681.1, WP_010254239.1, WP_010254614.1, WP_010250116.1, WP_010251585.1, WP_010250313.1, WP_010250897.1, WP_010252877.1, WP_010255312.1, WP_010249884.1, WP_010251583.1, WP_010249647.1, WP_010253562.1, WP_010251577.1, WP_026038764.1, WP_010250946.1

Subsystem: Tyrosine, Tryptophan, and Phenylalanine Metabolism